EMBL GEMs Streptomyces cattleya NRRL 8057 DSM 46488: Cell Envelope Biosynthesis
Organism: Streptomyces cattleya NRRL 8057 DSM 46488
114 reactions and 53 genes.
The model file names no subsystems; reactions are grouped by the subsystem or pathway that their identifiers have in BiGG, VMH, KEGG or MetaCyc, so a group may be only a fragment of its pathway.

- Acetoacetyl-ACP + H+ + NADPH <-> (3R)-3-Hydroxyacyl-[acyl-carrier protein] + NADP+ in the cytosol. 3-oxoacyl-[acyl-carrier-protein] reductase (n-C4:0) (EC 1.1.1.100), encoded by WP_014141458.1 or WP_014142149.1 or WP_014144187.1 or WP_014151906.1 or WP_014627329.1.
- (3R)-3-Hydroxyacyl-[acyl-carrier protein] -> But-2-enoyl-[acyl-carrier protein] + H2O in the cytosol. 3-hydroxyacyl-[acyl-carrier-protein] dehydratase (n-C4:0) (EC 4.2.1.58), encoded by WP_014150877.1.
- But-2-enoyl-[acyl-carrier protein] + H+ + NADH -> Butyryl-ACP (n-C4:0ACP) + NAD+ in the cytosol. Enoyl-[acyl-carrier-protein] reductase (NADH) (n-C4:0) (EC 2.3.1.-), encoded by WP_014140955.1.
- Butyryl-ACP (n-C4:0ACP) + H+ + Malonyl-[acyl-carrier protein] -> 3-Oxohexanoyl-[acyl-carrier protein] + Acyl carrier protein + CO2 in the cytosol. 3-oxoacyl-[acyl-carrier-protein] synthase (n-C6:0) (EC 2.3.1.86), encoded by WP_014142252.1 or WP_014151057.1 or WP_014151661.1.
- 3-Oxohexanoyl-[acyl-carrier protein] + H+ + NADPH <-> (R)-3-Hydroxyhexanoyl-[acyl-carrier protein] + NADP+ in the cytosol. 3-oxoacyl-[acyl-carrier-protein] reductase (n-C6:0) (EC 2.3.1.86), encoded by WP_014141458.1 or WP_014142149.1 or WP_014144187.1 or WP_014151906.1 or WP_014627329.1.
- (R)-3-Hydroxyhexanoyl-[acyl-carrier protein] -> H2O + Trans-Hex-2-enoyl-[acyl-carrier protein] in the cytosol. 3-hydroxyacyl-[acyl-carrier-protein] dehydratase (n-C6:0) (EC 4.2.1.59), encoded by WP_014150877.1.
- H+ + NADH + Trans-Hex-2-enoyl-[acyl-carrier protein] -> Hexanoyl-ACP (n-C6:0ACP) + NAD+ in the cytosol. Enoyl-[acyl-carrier-protein] reductase (NADH) (n-C6:0) (EC 2.3.1.-), encoded by WP_014140955.1.
- H+ + Hexanoyl-ACP (n-C6:0ACP) + Malonyl-[acyl-carrier protein] -> 3-Oxooctanoyl-[acyl-carrier protein] + Acyl carrier protein + CO2 in the cytosol. 3-oxoacyl-[acyl-carrier-protein] synthase (n-C8:0) (EC 2.3.1.86), encoded by WP_014142252.1 or WP_014151057.1 or WP_014151661.1.
- 3-Oxooctanoyl-[acyl-carrier protein] + H+ + NADPH <-> (R)-3-Hydroxyoctanoyl-[acyl-carrier protein] + NADP+ in the cytosol. 3-oxoacyl-[acyl-carrier-protein] reductase (n-C8:0) (EC 2.3.1.86), encoded by WP_014141458.1 or WP_014142149.1 or WP_014144187.1 or WP_014151906.1 or WP_014627329.1.
- (R)-3-Hydroxyoctanoyl-[acyl-carrier protein] -> H2O + Trans-Oct-2-enoyl-[acyl-carrier protein] in the cytosol. 3-hydroxyacyl-[acyl-carrier-protein] dehydratase (n-C8:0) (EC 4.2.1.59), encoded by WP_014150877.1.
- H+ + NADH + Trans-Oct-2-enoyl-[acyl-carrier protein] -> NAD+ + Octanoyl-ACP (n-C8:0ACP) in the cytosol. Enoyl-[acyl-carrier-protein] reductase (NADH) (n-C8:0) (EC 2.3.1.-), encoded by WP_014140955.1.
- H+ + Malonyl-[acyl-carrier protein] + Octanoyl-ACP (n-C8:0ACP) -> 3-Oxodecanoyl-[acyl-carrier protein] + Acyl carrier protein + CO2 in the cytosol. 3-oxoacyl-[acyl-carrier-protein] synthase (n-C10:0) (EC 2.3.1.86), encoded by WP_014142252.1 or WP_014151057.1 or WP_014151661.1.
- 3-Oxodecanoyl-[acyl-carrier protein] + H+ + NADPH <-> (R)-3-Hydroxydecanoyl-[acyl-carrier protein] + NADP+ in the cytosol. 3-oxoacyl-[acyl-carrier-protein] reductase (n-C10:0) (EC 2.3.1.86), encoded by WP_014141458.1 or WP_014142149.1 or WP_014144187.1 or WP_014151906.1 or WP_014627329.1.
- (R)-3-Hydroxydecanoyl-[acyl-carrier protein] -> H2O + Trans-Dec-2-enoyl-[acyl-carrier protein] in the cytosol. 3-hydroxyacyl-[acyl-carrier-protein] dehydratase (n-C10:0) (EC 4.2.1.59), encoded by WP_014150877.1.
- H+ + NADH + Trans-Dec-2-enoyl-[acyl-carrier protein] -> Decanoyl-ACP (n-C10:0ACP) + NAD+ in the cytosol. Enoyl-[acyl-carrier-protein] reductase (NADH) (n-C10:0) (EC 2.3.1.-), encoded by WP_014140955.1.
- Decanoyl-ACP (n-C10:0ACP) + H+ + Malonyl-[acyl-carrier protein] -> 3-Oxododecanoyl-[acyl-carrier protein] + Acyl carrier protein + CO2 in the cytosol. 3-oxoacyl-[acyl-carrier-protein] synthase (n-C12:0) (EC 2.3.1.86), encoded by WP_014142252.1 or WP_014151057.1 or WP_014151661.1.
- 3-Oxododecanoyl-[acyl-carrier protein] + H+ + NADPH <-> (R)-3-Hydroxydodecanoyl-[acyl-carrier protein] + NADP+ in the cytosol. 3-oxoacyl-[acyl-carrier-protein] reductase (n-C12:0) (EC 2.3.1.86), encoded by WP_014141458.1 or WP_014142149.1 or WP_014144187.1 or WP_014151906.1 or WP_014627329.1.
- (R)-3-Hydroxydodecanoyl-[acyl-carrier protein] -> H2O + Trans-Dodec-2-enoyl-[acyl-carrier protein] in the cytosol. 3-hydroxyacyl-[acyl-carrier-protein] dehydratase (n-C12:0) (EC 4.2.1.59), encoded by WP_014150877.1.
- H+ + NADH + Trans-Dodec-2-enoyl-[acyl-carrier protein] -> Dodecanoyl-ACP (n-C12:0ACP) + NAD+ in the cytosol. Enoyl-[acyl-carrier-protein] reductase (NADH) (n-C12:0) (EC 2.3.1.-), encoded by WP_014140955.1.
- Dodecanoyl-ACP (n-C12:0ACP) + H+ + Malonyl-[acyl-carrier protein] -> 3-Oxotetradecanoyl-[acyl-carrier protein] + Acyl carrier protein + CO2 in the cytosol. 3-oxoacyl-[acyl-carrier-protein] synthase (n-C14:0) (EC 2.3.1.86), encoded by WP_014142252.1 or WP_014151057.1 or WP_014151661.1.
- 3-Oxotetradecanoyl-[acyl-carrier protein] + H+ + NADPH <-> (R)-3-Hydroxytetradecanoyl-[acyl-carrier protein] + NADP+ in the cytosol. 3-oxoacyl-[acyl-carrier-protein] reductase (n-C14:0) (EC 2.3.1.86), encoded by WP_014141458.1 or WP_014142149.1 or WP_014144187.1 or WP_014151906.1 or WP_014627329.1.
- (R)-3-Hydroxytetradecanoyl-[acyl-carrier protein] -> H2O + Trans-Tetradec-2-enoyl-[acyl-carrier protein] in the cytosol. 3-hydroxyacyl-[acyl-carrier-protein] dehydratase (n-C14:0) (EC 4.2.1.59), encoded by WP_014150877.1.
- H+ + NADH + Trans-Tetradec-2-enoyl-[acyl-carrier protein] -> Myristoyl-ACP (n-C14:0ACP) + NAD+ in the cytosol. Enoyl-[acyl-carrier-protein] reductase (NADH) (n-C14:0) (EC 2.3.1.-), encoded by WP_014140955.1.
- H+ + Malonyl-[acyl-carrier protein] + Myristoyl-ACP (n-C14:0ACP) -> 3-Oxohexadecanoyl-[acyl-carrier protein] + Acyl carrier protein + CO2 in the cytosol. 3-oxoacyl-[acyl-carrier-protein] synthase (n-C16:0) (EC 2.3.1.86), encoded by WP_014142252.1 or WP_014151057.1 or WP_014151661.1.
- 3-Oxohexadecanoyl-[acyl-carrier protein] + H+ + NADPH <-> R-3-hydroxypalmitoyl-[acyl-carrier protein] + NADP+ in the cytosol. 3-oxoacyl-[acyl-carrier-protein] reductase (n-C16:0) (EC 2.3.1.86), encoded by WP_014141458.1 or WP_014142149.1 or WP_014144187.1 or WP_014151906.1 or WP_014627329.1.
- R-3-hydroxypalmitoyl-[acyl-carrier protein] -> H2O + Trans-Hexadec-2-enoyl-[acyl-carrier protein] in the cytosol. 3-hydroxyacyl-[acyl-carrier-protein] dehydratase (n-C16:0) (EC 4.2.1.59), encoded by WP_014150877.1.
- H+ + NADH + Trans-Hexadec-2-enoyl-[acyl-carrier protein] -> NAD+ + Palmitoyl-ACP (n-C16:0ACP) in the cytosol. Enoyl-[acyl-carrier-protein] reductase (NADH) (n-C16:0) (EC 1.3.1.9), encoded by WP_014140955.1.
- H+ + Malonyl-[acyl-carrier protein] + Palmitoyl-ACP (n-C16:0ACP) -> 3-Oxooctadecanoyl-[acyl-carrier protein] + Acyl carrier protein + CO2 in the cytosol. 3-oxoacyl-[acyl-carrier-protein] synthase (n-C18:0) (EC 2.3.1.41), encoded by WP_014142252.1 or WP_014151057.1 or WP_014151661.1.
- 3-Oxooctadecanoyl-[acyl-carrier protein] + H+ + NADPH <-> (R)-3-Hydroxyoctadecanoyl-[acyl-carrier protein] + NADP+ in the cytosol. 3-oxoacyl-[acyl-carrier-protein] reductase (n-C18:0) (EC 1.1.1.100), encoded by WP_014141458.1 or WP_014142149.1 or WP_014144187.1 or WP_014151906.1 or WP_014627329.1.
- (R)-3-Hydroxyoctadecanoyl-[acyl-carrier protein] -> H2O + Trans-octadec-2-enoyl-[acyl-carrier protein] in the cytosol. 3-hydroxyacyl-[acyl-carrier-protein] dehydratase (n-C18:0) (EC 4.2.1.61), encoded by WP_014150877.1.
- H+ + NADH + Trans-octadec-2-enoyl-[acyl-carrier protein] -> NAD+ + Octadecanoyl-ACP (n-C18:0ACP) in the cytosol. Enoyl-[acyl-carrier-protein] reductase (NADH) (n-C18:0) (EC 1.3.1.9), encoded by WP_014140955.1.
- Acyl carrier protein + ATP + Tetradecanoate (n-C14:0) -> AMP + Myristoyl-ACP (n-C14:0ACP) + Diphosphate in the cytosol. Acyl-[acyl-carrier-protein] synthetase (n-C14:0) (EC 6.2.1.20), encoded by WP_014151718.1 or WP_014628183.1.
- H2O + Myristoyl-ACP (n-C14:0ACP) -> Acyl carrier protein + H+ + Tetradecanoate (n-C14:0) in the cytosol. Fatty-acyl-ACP hydrolase (EC 3.1.2.14), encoded by WP_014144275.1 and WP_014144992.1.
- Acyl carrier protein + ATP + Tetradecenoate (n-C14:1) -> AMP + Diphosphate + Cis-tetradec-7-enoyl-[acyl-carrier protein] (n-C14:1) in the cytosol. Acyl-[acyl-carrier-protein] synthetase  (n-C14:1) (EC 6.2.1.20), encoded by WP_014151718.1 or WP_014628183.1.
- H+ + Malonyl-[acyl-carrier protein] + Cis-tetradec-7-enoyl-[acyl-carrier protein] (n-C14:1) -> 3-oxo-cis-palm-9-eoyl-[acyl-carrier protein] + Acyl carrier protein + CO2 in the cytosol. 3-oxoacyl-[acyl-carrier-protein] synthase (n-C16:1) (EC 2.3.1.41), encoded by WP_014142252.1 or WP_014151057.1 or WP_014151661.1.
- 3-oxo-cis-palm-9-eoyl-[acyl-carrier protein] + H+ + NADPH -> (R)-3-hydroxy-cis-palm-9-eoyl-[acyl-carrier protein] + NADP+ in the cytosol. 3-oxoacyl-[acyl-carrier-protein] reductase (n-C16:1) (EC 1.1.1.100), encoded by WP_014141458.1 or WP_014142149.1 or WP_014144187.1 or WP_014151906.1 or WP_014627329.1.
- (R)-3-hydroxy-cis-palm-9-eoyl-[acyl-carrier protein] -> H2O + Trans-3-cis-9-palmitoleoyl-[acyl-carrier protein] in the cytosol. 3-hydroxyacyl-[acyl-carrier-protein] dehydratase (n-C16:1) (EC 4.2.1.61), encoded by WP_014150877.1.
- H+ + NADH + Trans-3-cis-9-palmitoleoyl-[acyl-carrier protein] -> Cis-hexadec-9-enoyl-[acyl-carrier protein] (n-C16:1) + NAD+ in the cytosol. Enoyl-[acyl-carrier-protein] reductase (NADH) (n-C16:1) (EC 1.3.1.9), encoded by WP_014140955.1.
- H+ + Cis-hexadec-9-enoyl-[acyl-carrier protein] (n-C16:1) + Malonyl-[acyl-carrier protein] -> 3-oxo-cis-vacc-11-enoyl-[acyl-carrier protein] + Acyl carrier protein + CO2 in the cytosol. 3-oxoacyl-[acyl-carrier-protein] synthase (n-C18:1) (EC 2.3.1.179), encoded by WP_014142252.1 or WP_014151057.1 or WP_014151661.1.
- 3-oxo-cis-vacc-11-enoyl-[acyl-carrier protein] + H+ + NADPH -> (R)-3-hydroxy-cis-vacc-11-enoyl-[acyl-carrier protein] + NADP+ in the cytosol. 3-oxoacyl-[acyl-carrier-protein] reductase (n-C18:1) (EC 1.1.1.100), encoded by WP_014141458.1 or WP_014142149.1 or WP_014144187.1 or WP_014151906.1 or WP_014627329.1.
- (R)-3-hydroxy-cis-vacc-11-enoyl-[acyl-carrier protein] -> H2O + Trans-3-cis-11-vacceoyl-[acyl-carrier protein] in the cytosol. 3-hydroxyacyl-[acyl-carrier-protein] dehydratase (n-C18:1) (EC 4.2.1.61), encoded by WP_014150877.1.
- H+ + NADH + Trans-3-cis-11-vacceoyl-[acyl-carrier protein] -> NAD+ + Cis-octadec-11-enoyl-[acyl-carrier protein] (n-C18:1) in the cytosol. Enoyl-[acyl-carrier-protein] reductase (NADH) (n-C18:1) (EC 1.3.1.9), encoded by WP_014140955.1.
- Acyl carrier protein + ATP + Hexadecanoate (n-C16:0) -> AMP + Palmitoyl-ACP (n-C16:0ACP) + Diphosphate in the cytosol. Acyl-[acyl-carrier-protein] synthetase  (n-C16:0) (EC 6.2.1.20), encoded by WP_014151718.1 or WP_014628183.1.
- H2O + Palmitoyl-ACP (n-C16:0ACP) -> Acyl carrier protein + H+ + Hexadecanoate (n-C16:0) in the cytosol. Fatty-acyl-ACP hydrolase (EC 3.1.2.14), encoded by WP_014144275.1 and WP_014144992.1.
- Acyl carrier protein + ATP + Hexadecenoate (n-C16:1) -> AMP + Cis-hexadec-9-enoyl-[acyl-carrier protein] (n-C16:1) + Diphosphate in the cytosol. Acyl-[acyl-carrier-protein] synthetase  (n-C16:1), encoded by WP_014151718.1 or WP_014628183.1.
- H2O + Cis-hexadec-9-enoyl-[acyl-carrier protein] (n-C16:1) -> Acyl carrier protein + H+ + Hexadecenoate (n-C16:1) in the cytosol. Fatty-acyl-ACP hydrolase (EC 3.1.2.14), encoded by WP_014144275.1 and WP_014144992.1.
- Acyl carrier protein + ATP + Octadecenoate (n-C18:1) -> AMP + Cis-octadec-11-enoyl-[acyl-carrier protein] (n-C18:1) + Diphosphate in the cytosol. Acyl-[acyl-carrier-protein] synthetase  (n-C18:1), encoded by WP_014151718.1 or WP_014628183.1.
- Acyl carrier protein + ATP + Octadecanoate (n-C18:0) -> AMP + Octadecanoyl-ACP (n-C18:0ACP) + Diphosphate in the cytosol. Acyl-[acyl-carrier-protein] synthetase  (n-C18:0) (EC 6.2.1.20), encoded by WP_014151718.1 or WP_014628183.1.
- Acyl carrier protein + ATP + Dodecanoate (n-C12:0) -> AMP + Dodecanoyl-ACP (n-C12:0ACP) + Diphosphate in the cytosol. Acyl-[acyl-carrier-protein] synthetase  (n-C12:0) (EC 6.2.1.), encoded by WP_014151718.1 or WP_014628183.1.
- Dodecanoyl-ACP (n-C12:0ACP) + H2O -> Acyl carrier protein + Dodecanoate (n-C12:0) + H+ in the cytosol. Fatty-acyl-ACP hydrolase (EC 3.1.2.21), encoded by WP_014144275.1 and WP_014144992.1.
- Acyl carrier protein + ATP + Decanoate (n-C10:0) -> AMP + Decanoyl-ACP (n-C10:0ACP) + Diphosphate in the cytosol. Acyl-[acyl-carrier-protein] synthetase  (n-C10:0) (EC 6.2.1.20), encoded by WP_014151718.1 or WP_014628183.1.
- Acyl carrier protein + ATP + Octanoate (n-C8:0) -> AMP + Octanoyl-ACP (n-C8:0ACP) + Diphosphate in the cytosol. Acyl-[acyl-carrier-protein] synthetase  (n-C8:0) (EC 6.2.1.), encoded by WP_014151718.1 or WP_014628183.1.
- H2O + Cis-tetradec-7-enoyl-[acyl-carrier protein] (n-C14:1) -> Acyl carrier protein + H+ + Tetradecenoate (n-C14:1) in the cytosol. Fatty-acyl-ACP hydrolase (EC 3.1.2.14), encoded by WP_014144275.1 and WP_014144992.1.
- Trans-Dec-2-enoyl-[acyl-carrier protein] <-> Cis-dec-3-enoyl-[acyl-carrier protein] (n-C10:1) in the cytosol. Trans-2-decenoyl-ACP isomerase, encoded by WP_014150877.1.
- Cis-dec-3-enoyl-[acyl-carrier protein] (n-C10:1) + H+ + Malonyl-[acyl-carrier protein] -> 3-oxo-cis-dodec-5-enoyl-[acyl-carrier protein] + Acyl carrier protein + CO2 in the cytosol. 3-oxoacyl-[acyl-carrier-protein] synthase (n-C12:1) (EC 2.3.1.41), encoded by WP_014142252.1 or WP_014151057.1 or WP_014151661.1.
- 3-oxo-cis-dodec-5-enoyl-[acyl-carrier protein] + H+ + NADPH -> (R)-3-hydroxy-cis-dodec-5-enoyl-[acyl-carrier protein] + NADP+ in the cytosol. 3-oxoacyl-[acyl-carrier-protein] reductase (n-C12:1) (EC 1.1.1.100), encoded by WP_014141458.1 or WP_014142149.1 or WP_014144187.1 or WP_014151906.1 or WP_014627329.1.
- (R)-3-hydroxy-cis-dodec-5-enoyl-[acyl-carrier protein] -> H2O + Trans-3-cis-5-dodecenoyl-[acyl-carrier protein] in the cytosol. 3-hydroxyacyl-[acyl-carrier-protein] dehydratase (n-C12:1) (EC 4.2.1.61), encoded by WP_014150877.1.
- H+ + NADH + Trans-3-cis-5-dodecenoyl-[acyl-carrier protein] -> Cis-dodec-5-enoyl-[acyl-carrier protein] (n-C12:1) + NAD+ in the cytosol. Enoyl-[acyl-carrier-protein] reductase (NADH) (n-C12:1) (EC 1.3.1.9), encoded by WP_014140955.1.
- Cis-dodec-5-enoyl-[acyl-carrier protein] (n-C12:1) + H+ + Malonyl-[acyl-carrier protein] -> 3-oxo-cis-myristol-7-eoyl-[acyl-carrier protein] + Acyl carrier protein + CO2 in the cytosol. 3-oxoacyl-[acyl-carrier-protein] synthase (n-C14:1) (EC 2.3.1.41), encoded by WP_014142252.1 or WP_014151057.1 or WP_014151661.1.
- 3-oxo-cis-myristol-7-eoyl-[acyl-carrier protein] + H+ + NADPH -> (R)-3-hydroxy-cis-myristol-7-eoyl-[acyl-carrier protein] + NADP+ in the cytosol. 3-oxoacyl-[acyl-carrier-protein] reductase (n-C14:1) (EC 1.1.1.100), encoded by WP_014141458.1 or WP_014142149.1 or WP_014144187.1 or WP_014151906.1 or WP_014627329.1.
- (R)-3-hydroxy-cis-myristol-7-eoyl-[acyl-carrier protein] -> H2O + Trans-3-cis-7-myristoleoyl-[acyl-carrier protein] in the cytosol. 3-hydroxyacyl-[acyl-carrier-protein] dehydratase (n-C14:1) (EC 4.2.1.61), encoded by WP_014150877.1.
- H+ + NADH + Trans-3-cis-7-myristoleoyl-[acyl-carrier protein] -> NAD+ + Cis-tetradec-7-enoyl-[acyl-carrier protein] (n-C14:1) in the cytosol. Enoyl-[acyl-carrier-protein] reductase (NADH) (n-C14:1) (EC 1.3.1.9), encoded by WP_014140955.1.
- 2 D-Alanine + ATP <-> ADP + D-Alanyl-D-alanine + H+ + Phosphate in the cytosol. D-alanine-D-alanine ligase (reversible) (EC 6.3.2.4), encoded by WP_014145106.1.
- D-Alanyl-D-alanine + ATP + UDP-N-acetylmuramoyl-L-alanyl-D-gamma-glutamyl-meso-2,6-diaminopimelate -> ADP + H+ + Phosphate + UDP-N-acetylmuramoyl-L-alanyl-D-glutamyl-meso-2,6-diaminopimeloyl-D-alanyl-D-alanine in the cytosol. UDP-N-acetylmuramoyl-L-alanyl-D-glutamyl-meso-2,6-diaminopimeloyl-D-alanyl-D-alanine synthetase (EC 6.3.2.10), encoded by WP_014141963.1.
- Undecaprenyl phosphate + UDP-N-acetylmuramoyl-L-alanyl-D-glutamyl-meso-2,6-diaminopimeloyl-D-alanyl-D-alanine -> Undecaprenyl-diphospho-N-acetylmuramoyl-L-alanyl-D-glutamyl-meso-2,6-diaminopimeloyl-D-alanyl-D-alanine + UMP in the cytosol. Phospho-N-acetylmuramoyl-pentapeptide-transferase (meso-2,6-diaminopimelate) (EC 2.7.8.13), encoded by WP_014141962.1.
- UDP-N-acetyl-D-glucosamine + Undecaprenyl-diphospho-N-acetylmuramoyl-L-alanyl-D-glutamyl-meso-2,6-diaminopimeloyl-D-alanyl-D-alanine -> H+ + Undecaprenyl-diphospho-N-acetylmuramoyl-(N-acetylglucosamine)-L-ala-D-glu-meso-2,6-diaminopimeloyl-D-ala-D-ala + UDP in the cytosol. UDP-N-acetylglucosamine-N-acetylmuramyl-(pentapeptide)pyrophosphoryl-undecaprenol N-acetylglucosamine transferase (EC 2.4.1.227), encoded by WP_014141959.1.
- Undecaprenyl-diphospho-N-acetylmuramoyl-(N-acetylglucosamine)-L-ala-D-glu-meso-2,6-diaminopimeloyl-D-ala-D-ala [cytosol] <-> Undecaprenyl-diphospho-N-acetylmuramoyl-(N-acetylglucosamine)-L-ala-D-glu-meso-2,6-diaminopimeloyl-D-ala-D-ala [extracellular space]. PBP substrate translocator, encoded by WP_014141490.1.
- Two linked disacharide pentapeptide murein units (uncrosslinked, middle of chain) + Undecaprenyl-diphospho-N-acetylmuramoyl-(N-acetylglucosamine)-L-ala-D-glu-meso-2,6-diaminopimeloyl-D-ala-D-ala -> H+ + Three linked disacharide pentapeptide murein units (uncrosslinked, middle of chain) + Undecaprenyl diphosphate in the extracellular space. Murein polymerizing transglycosylase 2 (three linked units), encoded by WP_014144621.1.
- Three linked disacharide pentapeptide murein units (uncrosslinked, middle of chain) -> 2 D-Alanine + Three disacharide linked murein units (pentapeptide crosslinked tetrapeptide (A2pm->D-ala) tetrapeptide corsslinked tetrapeptide (A2pm->D-ala)) (middle of chain) in the extracellular space. Murein crosslinking transpeptidase 1A:(A2pm->D-ala) (periplasm), encoded by WP_014144621.1.
- H2O + Three disacharide linked murein units (pentapeptide crosslinked tetrapeptide (A2pm->D-ala) tetrapeptide corsslinked tetrapeptide (A2pm->D-ala)) (middle of chain) -> D-Alanine + Three disacharide linked murein units (tetrapeptide crosslinked tetrapeptide (A2pm->D-ala) & tetrapeptide corsslinked tetrapeptide (A2pm->D-ala)) (middle of chain) in the extracellular space. Murein D,D-carboxypeptidase (murein5px4px4p) (periplasm) (EC 3.4.16.4), encoded by WP_014626790.1 or WP_041823781.1.
- 2 Undecaprenyl-diphospho-N-acetylmuramoyl-(N-acetylglucosamine)-L-ala-D-glu-meso-2,6-diaminopimeloyl-D-ala-D-ala -> 2 H+ + Two linked disacharide pentapeptide murein units (uncrosslinked, middle of chain) + 2 Undecaprenyl diphosphate in the extracellular space. Murein polymerizing transglycosylase, encoded by WP_014144621.1.
- Two linked disacharide pentapeptide murein units (uncrosslinked, middle of chain) -> D-Alanine + Two disacharide linked murein units, pentapeptide crosslinked tetrapeptide (A2pm->D-ala) (middle of chain) in the extracellular space. Murein crosslinking transpeptidase 1A:(A2pm->D-ala) (periplasm), encoded by WP_014144621.1.
- H2O + Two disacharide linked murein units, pentapeptide crosslinked tetrapeptide (A2pm->D-ala) (middle of chain) -> D-Alanine + Two disacharide linked murein units, tetrapeptide corsslinked tetrapeptide (A2pm->D-ala) (middle of chain) in the extracellular space. Murein D,D-carboxypeptidase (murein5px4p) (periplasm) (EC 3.4.16.4), encoded by WP_014626790.1 or WP_041823781.1.
- Two linked disacharide pentapeptide murein units (uncrosslinked, middle of chain) -> D-Alanyl-D-alanine + Two disacharide linked murein units, pentapeptide corsslinked tripeptide (A2pm->A2pm) (middle of chain) in the extracellular space. Murein crosslinking transpeptidase 1B:(A2pm->A2pm) (periplasm), encoded by WP_014144621.1.
- H2O + Two linked disacharide pentapeptide murein units (uncrosslinked, middle of chain) -> D-Alanine + Two linked disacharide pentapeptide and tetrapeptide murein units (uncrosslinked, middle of chain) in the extracellular space. Murein D,D-carboxypeptidase (murein5p5p) (periplasm) (EC 3.4.16.4), encoded by WP_014626790.1 or WP_041823781.1.
- H2O + Two linked disacharide pentapeptide and tetrapeptide murein units (uncrosslinked, middle of chain) -> D-Alanine + Two linked disacharide tetrapeptide murein units (uncrosslinked, middle of chain) in the extracellular space. Murein D,D-carboxypeptidase (murein5p4p) (periplasm) (EC 3.4.16.4), encoded by WP_014626790.1 or WP_041823781.1.
- ATP [cytosol] + CoA [cytosol] + Decanoate (n-C10:0) [periplasm] + H+ [periplasm] -> AMP [cytosol] + Decanoyl-CoA (n-C10:0CoA) [cytosol] + H+ [cytosol] + Diphosphate [cytosol]. Fatty-acid-CoA ligase (decanoate transport via vectoral Co-A coupling), encoded by WP_014141668.1 or WP_014143126.1 or WP_014143730.1 or WP_014145469.1 or WP_014146179.1 or WP_014151064.1.
- Decanoyl-CoA (n-C10:0CoA) + H2O -> CoA + Decanoate (n-C10:0) + H+ in the cytosol. Fatty-acid-CoA thioesterase (decanoate) (EC 3.1.2.2), encoded by WP_014142609.1.
- ATP [cytosol] + CoA [cytosol] + Dodecanoate (n-C12:0) [periplasm] + H+ [periplasm] -> AMP [cytosol] + Dodecanoyl-CoA (n-C12:0CoA) [cytosol] + H+ [cytosol] + Diphosphate [cytosol]. Fatty-acid-CoA ligase (dodecanoate transport via vectoral Co-A coupling), encoded by WP_014141668.1 or WP_014143126.1 or WP_014143730.1 or WP_014145469.1 or WP_014146179.1 or WP_014151064.1.
- Dodecanoyl-CoA (n-C12:0CoA) + H2O -> CoA + Dodecanoate (n-C12:0) + H+ in the cytosol. Fatty-acid-CoA thioesterase (dodecanoate) (EC 3.1.2.2), encoded by WP_014142609.1.
- ATP [cytosol] + CoA [cytosol] + H+ [periplasm] + Tetradecanoate (n-C14:0) [periplasm] -> AMP [cytosol] + H+ [cytosol] + Diphosphate [cytosol] + Tetradecanoyl-CoA (n-C14:0CoA) [cytosol]. Fatty-acid-CoA ligase (tetradecanoate transport via vectoral Co-A coupling), encoded by WP_014141668.1 or WP_014143126.1 or WP_014143730.1 or WP_014145469.1 or WP_014146179.1 or WP_014151064.1.
- H2O + Tetradecanoyl-CoA (n-C14:0CoA) -> CoA + H+ + Tetradecanoate (n-C14:0) in the cytosol. Fatty-acid-CoA thioesterase (tetradecanoate) (EC 3.1.2.2), encoded by WP_014142609.1 or WP_014142803.1.
- ATP [cytosol] + CoA [cytosol] + H+ [periplasm] + Tetradecenoate (n-C14:1) [periplasm] -> AMP [cytosol] + H+ [cytosol] + Diphosphate [cytosol] + Tetradecenoyl-CoA (n-C14:1CoA) [cytosol]. Fatty-acid-CoA ligase (tetradecenoate transport via vectoral Co-A coupling), encoded by WP_014141668.1 or WP_014143126.1 or WP_014143730.1 or WP_014145469.1 or WP_014146179.1 or WP_014151064.1.
- H2O + Tetradecenoyl-CoA (n-C14:1CoA) -> CoA + H+ + Tetradecenoate (n-C14:1) in the cytosol. Fatty-acid-CoA thioesterase (tetradecenoate), encoded by WP_014142609.1.
- ATP [cytosol] + CoA [cytosol] + H+ [periplasm] + Hexadecanoate (n-C16:0) [periplasm] -> AMP [cytosol] + H+ [cytosol] + Palmitoyl-CoA (n-C16:0CoA) [cytosol] + Diphosphate [cytosol]. Fatty-acid-CoA ligase (hexadecanoate transport via vectoral Co-A coupling), encoded by WP_014141668.1 or WP_014143126.1 or WP_014143730.1 or WP_014145469.1 or WP_014146179.1 or WP_014151064.1.
- H2O + Palmitoyl-CoA (n-C16:0CoA) -> CoA + H+ + Hexadecanoate (n-C16:0) in the cytosol. Fatty-acid-CoA thioesterase (hexadecanoate) (EC 3.1.2.22), encoded by WP_014142609.1 or WP_014142803.1.
- ATP [cytosol] + CoA [cytosol] + H+ [periplasm] + Hexadecenoate (n-C16:1) [periplasm] -> AMP [cytosol] + H+ [cytosol] + Hexadecenoyl-CoA (n-C16:1CoA) [cytosol] + Diphosphate [cytosol]. Fatty-acid-CoA ligase (hexadecenoate transport via vectoral Co-A coupling), encoded by WP_014141668.1 or WP_014143126.1 or WP_014143730.1 or WP_014145469.1 or WP_014146179.1 or WP_014151064.1.
- H2O + Hexadecenoyl-CoA (n-C16:1CoA) -> CoA + H+ + Hexadecenoate (n-C16:1) in the cytosol. Fatty-acid-CoA thioesterase (hexadecenoate), encoded by WP_014142609.1 or WP_014142803.1.
- ATP [cytosol] + CoA [cytosol] + H+ [periplasm] + Octadecanoate (n-C18:0) [periplasm] -> AMP [cytosol] + H+ [cytosol] + Diphosphate [cytosol] + Stearoyl-CoA (n-C18:0CoA) [cytosol]. Fatty-acid-CoA ligase (octadecanoate transport via vectoral Co-A coupling), encoded by WP_014141668.1 or WP_014143126.1 or WP_014143730.1 or WP_014145469.1 or WP_014146179.1 or WP_014151064.1.
- H2O + Stearoyl-CoA (n-C18:0CoA) -> CoA + H+ + Octadecanoate (n-C18:0) in the cytosol. Fatty-acid-CoA thioesterase (octadecanoate) (EC 3.1.2.2), encoded by WP_014142609.1.
- ATP [cytosol] + CoA [cytosol] + H+ [periplasm] + Octadecenoate (n-C18:1) [periplasm] -> AMP [cytosol] + H+ [cytosol] + Octadecenoyl-CoA (n-C18:1CoA) [cytosol] + Diphosphate [cytosol]. Fatty-acid-CoA ligase (octadecenoate transport via vectoral Co-A coupling), encoded by WP_014141668.1 or WP_014143126.1 or WP_014143730.1 or WP_014145469.1 or WP_014146179.1 or WP_014151064.1.
- H2O + Octadecenoyl-CoA (n-C18:1CoA) -> CoA + H+ + Octadecenoate (n-C18:1) in the cytosol. Fatty-acid-CoA thioesterase (octadecenoate), encoded by WP_014142609.1.
- ATP [cytosol] + CoA [cytosol] + H+ [periplasm] + Hexanoate (n-C6:0) [periplasm] -> AMP [cytosol] + H+ [cytosol] + Hexanoyl-CoA (n-C6:0CoA) [cytosol] + Diphosphate [cytosol]. Fatty-acid-CoA ligase (hexanoate transport via vectoral Co-A coupling), encoded by WP_014141668.1 or WP_014143126.1 or WP_014143730.1 or WP_014145469.1 or WP_014146179.1 or WP_014151064.1.
- H2O + Hexanoyl-CoA (n-C6:0CoA) -> CoA + H+ + Hexanoate (n-C6:0) in the cytosol. Fatty-acid-CoA thioesterase (hexanoate), encoded by WP_014142609.1.
- ATP [cytosol] + CoA [cytosol] + H+ [periplasm] + Octanoate (n-C8:0) [periplasm] -> AMP [cytosol] + H+ [cytosol] + Octanoyl-CoA (n-C8:0CoA) [cytosol] + Diphosphate [cytosol]. Fatty-acid-CoA ligase (octanoate transport via vectoral Co-A coupling), encoded by WP_014141668.1 or WP_014143126.1 or WP_014143730.1 or WP_014145469.1 or WP_014146179.1 or WP_014151064.1.
- H2O + Octanoyl-CoA (n-C8:0CoA) -> CoA + H+ + Octanoate (n-C8:0) in the cytosol. Fatty-acid-CoA thioesterase (octanoate), encoded by WP_014142609.1.
- Acetyl-CoA + D-Glucosamine 1-phosphate -> N-Acetyl-D-glucosamine 1-phosphate + CoA + H+ in the cytosol. Glucosamine-1-phosphate N-acetyltransferase (EC 2.3.1.157), encoded by WP_014627786.1.
- N-Acetyl-D-glucosamine 1-phosphate + H+ + UTP -> Diphosphate + UDP-N-acetyl-D-glucosamine in the cytosol. UDP-N-acetylglucosamine diphosphorylase (EC 2.7.7.23), encoded by WP_014627786.1.
- Phosphoenolpyruvate + UDP-N-acetyl-D-glucosamine -> Phosphate + UDP-N-acetyl-3-O-(1-carboxyvinyl)-D-glucosamine in the cytosol. UDP-N-acetylglucosamine 1-carboxyvinyltransferase (EC 2.5.1.7), encoded by WP_014142728.1 or WP_014145372.1.
- H+ + NADPH + UDP-N-acetyl-3-O-(1-carboxyvinyl)-D-glucosamine -> NADP+ + UDP-N-acetylmuramate in the cytosol. UDP-N-acetylenolpyruvoylglucosamine reductase (EC 1.3.1.98), encoded by WP_014144276.1.
- L-Alanine + ATP + UDP-N-acetylmuramate -> ADP + H+ + Phosphate + UDP-N-acetylmuramoyl-L-alanine in the cytosol. UDP-N-acetylmuramoyl-L-alanine synthetase (EC 6.3.2.8), encoded by WP_014145405.1.
- ATP + D-Glutamate + UDP-N-acetylmuramoyl-L-alanine -> ADP + H+ + Phosphate + UDP-N-acetylmuramoyl-L-alanyl-D-glutamate in the cytosol. UDP-N-acetylmuramoyl-L-alanyl-D-glutamate synthetase (EC 6.3.2.9), encoded by WP_014627547.1.
- Meso-2,6-Diaminoheptanedioate + ATP + UDP-N-acetylmuramoyl-L-alanyl-D-glutamate -> ADP + H+ + Phosphate + UDP-N-acetylmuramoyl-L-alanyl-D-gamma-glutamyl-meso-2,6-diaminopimelate in the cytosol. UDP-N-acetylmuramoyl-L-alanyl-D-glutamyl-meso-2,6-diaminopimelate synthetase (EC 6.3.2.13), encoded by WP_014141102.1 or WP_014141964.1.
- D-Glucose 1-phosphate + H+ + UTP -> Diphosphate + UDPglucose in the cytosol. UTP-glucose-1-phosphate uridylyltransferase (irreversible) (EC 2.7.7.9), encoded by WP_014142942.1 or WP_042507595.1.
- H2O + 2 NAD+ + UDPglucose -> 3 H+ + 2 NADH + UDP-D-glucuronate in the cytosol. UDPglucose 6-dehydrogenase (EC 1.1.1.22), encoded by WP_014626738.1 or WP_042507562.1.
- D-Fructose 6-phosphate + L-Glutamine -> D-Glucosamine 6-phosphate + L-Glutamate in the cytosol. Glutamine-fructose-6-phosphate transaminase (EC 2.6.1.16), encoded by WP_014142617.1 or WP_014144352.1 or WP_014144808.1.
- D-Glucosamine 1-phosphate <-> D-Glucosamine 6-phosphate in the cytosol. Phosphoglucosamine mutase (EC 5.4.2.10), no gene assigned.
- D-Glutamate <-> L-Glutamate in the cytosol. Glutamate racemase (EC 5.1.1.3), encoded by WP_014141545.1.
- H2O + Two linked disacharide pentapeptide and tripeptide murein units (uncrosslinked, middle of chain) -> D-Alanine + Two linked disacharide tetrapeptide and tripeptide murein units (uncrosslinked, middle of chain) in the extracellular space. Murein D,D-carboxypeptidase (murein5p3p) (periplasm) (EC 3.4.16.4), encoded by WP_014626790.1 or WP_041823781.1.
- H2O + 1D-myo-Inositol 1-phosphate -> Myo-Inositol + Phosphate in the cytosol. Myo-inositol 1-phosphatase (EC 3.1.3.25), encoded by WP_014144785.1 or WP_014145334.1 or WP_014151306.1.
- H2O + Undecaprenyl diphosphate -> H+ + Phosphate + Undecaprenyl phosphate in the cytosol. Undecaprenyl-diphosphatase, encoded by WP_014141610.1 or WP_014145670.1.
- GDP-D-mannose + H2O -> GDP + H+ + D-Mannose in the cytosol. GDP-mannose mannosyl hydrolase, no gene assigned.
- GDP-D-mannose + H2O -> GMP + 2 H+ + D-Mannose 1-phosphate in the cytosol. GDP-mannose phyrophosphatase (EC 3.6.1.21), no gene assigned.
- GDP + H+ + D-Mannose 1-phosphate -> GDP-D-mannose + Phosphate in the cytosol. Mannose-1-phosphate guanylyltransferase (GDP) (EC 2.7.7.22), encoded by WP_014144955.1 or WP_014146474.1.

Genes: WP_014150877.1, WP_014141458.1, WP_014142149.1, WP_014144187.1, WP_014151906.1, WP_014627329.1, WP_014142252.1, WP_014151057.1, WP_014151661.1, WP_014151718.1, WP_014628183.1, WP_014145106.1, WP_014140955.1, WP_014144275.1, WP_014144992.1, WP_014142609.1, WP_014142803.1, WP_014141668.1, WP_014143126.1, WP_014143730.1, WP_014145469.1, WP_014146179.1, WP_014151064.1, WP_014627786.1, WP_014142942.1, WP_042507595.1, WP_014142617.1, WP_014144352.1, WP_014144808.1, WP_014141545.1, WP_014144955.1, WP_014146474.1, WP_014144621.1, WP_014626790.1, WP_041823781.1, WP_014144785.1, WP_014145334.1, WP_014151306.1, WP_014141962.1, WP_014141102.1, WP_014141964.1, WP_014141490.1, WP_014142728.1, WP_014145372.1, WP_014141959.1, WP_014627547.1, WP_014145405.1, WP_014144276.1, WP_014141610.1, WP_014145670.1, WP_014626738.1, WP_042507562.1, WP_014141963.1